Ubiquinone biosynthesis in Trichlorobacter lovleyi IAE

Genome GCF_015239775.1 (Thermodesulfobacteriota); 5 of 9 orthologous groups present.

- UbiA, 4-hydroxybenzoate polyprenyltransferase (COG0382; EC 2.5.1.39): FY034_RS01255 (WP_265553162.1, 286 aa), FY034_RS08895 (WP_265549708.1, 284 aa)
- UbiD, 3-polyprenyl-4-hydroxybenzoate decarboxylase catalytic subunit (COG0043; EC 4.1.1.98): FY034_RS01250 (WP_265553161.1, 463 aa), FY034_RS08075 (WP_265555044.1, 615 aa)
- UbiX, 3-polyprenyl-4-hydroxybenzoate decarboxylase partner subunit (COG0163; EC 2.5.1.129): FY034_RS01290 (WP_265553169.1, 193 aa)
- AarF, Probable protein kinase of UbiI (COG0661): FY034_RS05925 (WP_265554436.1, 523 aa), FY034_RS16035 (WP_265552337.1, 562 aa)
- UbiG, 2-polyprenyl-6-hydroxyphenol methylase (COG2227; EC 2.1.1.222): FY034_RS03330 (WP_265553723.1, 294 aa), FY034_RS06245 (WP_265554510.1, 297 aa), FY034_RS13900 (WP_265551573.1, 367 aa)
Not found in this genome: UbiC (COG3161), UbiH (COG0654), COQ7 (COG2941), COQ4 (COG5031)
